# Amino acid metabolism > degradation > branched-chain amino acid > leucine > hydroxymethylglutaryl-CoA lyase

Organism: Salvia bowleyana
Source: MapMan bin assignment (PLAZA 5.0)

Genes assigned to this bin (2):
- SalBow6G4381
- SalBow6G5937

Identifier: 4.2.7.5.2
Parent bin: Amino acid metabolism > degradation > branched-chain amino acid > leucine
